L-tryptophan degradation via kynurenine pathway in Ruegeria profundi

Class: Amino-acid degradation. Proteins placed by automatic annotation (unreviewed entries).

Sub-pathway: L-kynurenine from L-tryptophan
Step 1 of 2: tryptophan 2,3-dioxygenase (EC 1.13.11.11). Genes: kynA (AVO44_15455, A0A0X3TPQ2)
  L-tryptophan + O2 = N-formyl-L-kynurenine [RHEA:24536]
